Organism: Vanessa tameamea. Proteins placed by automatic annotation (unreviewed entries).

Other members. Genes: Lipt1 (A0A8B8IL52)

Pathway: protein lipoylation via exogenous pathway (protein modification) in Vanessa tameamea.
